# Ubiquitin mediated proteolysis - Podospora pseudocomata
KEGG pathway ppsd04120
Organism: Podospora pseudocomata (Eukaryotes > Fungi > Ascomycetes > Sordariomycetes)
The steps and any description are KEGG's general ones. This genome's genes are matched to them by orthology.
Class: Genetic Information Processing > Folding, sorting and degradation

Genes
  UBI4 (87903382): Ubiquitin [K08770]
  ubi3 (87903569): ubiquitin-40S ribosomal protein S27a [K02977]
  UBA1 (87908572): E1 ubiquitin-activating protein [K03178; EC 6.2.1.45]
  AOS1 (87913510): E1 ubiquitin-activating protein aos1 [K10684; EC 6.2.1.45]
  UBA2 (87908782): E1 ubiquitin-activating protein uba2 [K10685; EC 6.2.1.45]
  uba3 (87905185): NEDD8 activating enzyme [K10686; EC 6.2.1.64]
  UBC2 (87911764): Ubiquitin-conjugating enzyme E2 2 [K10573; EC 2.3.2.23]
  UBC11 (87904698): Ubiquitin-conjugating enzyme E2 11 [K06688; EC 2.3.2.23]
